L-valine degradation in Halovulum dunhuangense

Class: Amino-acid degradation. Proteins placed by automatic annotation (unreviewed entries).

Member: 3-hydroxyisobutyrate dehydrogenase (EC 1.1.1.31). Genes: mmsB (HMH01_09980, A0A849L391)
  3-hydroxy-2-methylpropanoate + NAD(+) = 2-methyl-3-oxopropanoate + NADH + H(+) [RHEA:17681]
